# External stimuli response > symbiont > symbiosis signalling pathway > NSP1-NSP2 nodulation initiation complex > component NSP1

Organism: Pisum sativum
Source: MapMan bin assignment (PLAZA 5.0)

Genes assigned to this bin (1):
- Psat0s741g0280

Identifier: 26.10.1.6.1
Parent bin: External stimuli response > symbiont > symbiosis signalling pathway > NSP1-NSP2 nodulation initiation complex
